# RNA degradation - Streptomyces anulatus
KEGG pathway sanl03018
Organism: Streptomyces anulatus (Prokaryotes > Bacteria > Actinomycetota > Streptomyces)
The steps and any description are KEGG's general ones. This genome's genes are matched to them by orthology.
Only part of this genome's gene assignments is listed here.
Class: Genetic Information Processing > Folding, sorting and degradation

Genes:
KZO11_16285: RNA degradosome polyphosphate kinase [K00937; EC 2.7.4.1]
KZO11_28175: polyribonucleotide nucleotidyltransferase [K00962; EC 2.7.7.8]
eno (KZO11_01110): phosphopyruvate hydratase [K01689; EC 4.2.1.11]
eno (KZO11_13715): phosphopyruvate hydratase [K01689; EC 4.2.1.11]
rho (KZO11_01070): transcription termination factor Rho [K03628]
rho (KZO11_26125): transcription termination factor Rho [K03628]
recQ (KZO11_22060): DNA helicase RecQ [K03654; EC 5.6.2.4]
KZO11_28545: RecQ family ATP-dependent DNA helicase [K03654; EC 5.6.2.4]
dnaK (KZO11_19145): molecular chaperone DnaK [K04043]
groL (KZO11_20555): chaperonin GroEL [K04077; EC 5.6.1.7]
groL (KZO11_22975): chaperonin GroEL [K04077; EC 5.6.1.7]
KZO11_10885: Rne\/Rng family ribonuclease [K08300; EC 3.1.26.12]
ppk2 (KZO11_05995): polyphosphate kinase 2 [K22468; EC 2.7.4.34]
